# Lipoic acid metabolism - Pseudomonas anuradhapurensis
KEGG pathway panh00785
Organism: Pseudomonas anuradhapurensis (Prokaryotes > Bacteria > other Gammaproteobacteria > Pseudomonas)
The steps and any description are KEGG's general ones. This genome's genes are matched to them by orthology.
Class: Metabolism > Metabolism of cofactors and vitamins

Pyruvate oxidation, pyruvate => acetyl-CoA (module M00307, complete in this genome):
(1) Pyruvate + Thiamin diphosphate => 2-(alpha-Hydroxyethyl)thiamine diphosphate. Pyruvate + Thiamin diphosphate <=> 2-(alpha-Hydroxyethyl)thiamine diphosphate + CO2 (R00014, EC 1.2.4.1). Catalysed by pyruvate dehydrogenase E1 component: aceE (HU763_001560).
(2) 2-(alpha-Hydroxyethyl)thiamine diphosphate + Enzyme N6-(lipoyl)lysine <=> [Dihydrolipoyllysine-residue acetyltransferase] S-acetyldihydrolipoyllysine + Thiamin diphosphate (R03270, EC 1.2.4.1). Catalysed by pyruvate dehydrogenase E1 component: aceE.
(3) [Dihydrolipoyllysine-residue acetyltransferase] S-acetyldihydrolipoyllysine => Acetyl-CoA + Enzyme N6-(dihydrolipoyl)lysine. Acetyl-CoA + Enzyme N6-(dihydrolipoyl)lysine <=> CoA + [Dihydrolipoyllysine-residue acetyltransferase] S-acetyldihydrolipoyllysine (R02569, EC 2.3.1.12). Catalysed by pyruvate dehydrogenase E2 component (dihydrolipoyllysine-residue acetyltransferase): aceF (HU763_001555), HU763_002920.
  Alternative to steps 1-3: Pyruvate => Acetyl-CoA. Pyruvate + CoA + NAD+ <=> Acetyl-CoA + CO2 + NADH + H+ (R00209, EC 1.2.1.104). Catalysed by pyruvate dehydrogenase E1 component: aceE; dihydrolipoyl dehydrogenase: lpdA (HU763_016255), lpdA (HU763_017265), lpdA (HU763_024460); pyruvate dehydrogenase E2 component (dihydrolipoyllysine-residue acetyltransferase): aceF, HU763_002920.
(4) Enzyme N6-(dihydrolipoyl)lysine <=> Enzyme N6-(lipoyl)lysine. Enzyme N6-(dihydrolipoyl)lysine + NAD+ <=> Enzyme N6-(lipoyl)lysine + NADH + H+ (R07618, EC 1.8.1.4). Catalysed by dihydrolipoyl dehydrogenase: lpdA.

Lipoic acid biosynthesis, plants and bacteria, octanoyl-ACP => dihydrolipoyl-E2/H (module M00881, complete in this genome):
(1) Octanoyl-[acp] => [Lipoyl-carrier protein E2]-N6-octanoyl-L-lysine. Octanoyl-[acp] + Lipoyl-carrier protein E2 <=> [Lipoyl-carrier protein E2]-N6-octanoyl-L-lysine + Acyl-carrier protein (R12427, EC 2.3.1.181). Catalysed by lipoyl(octanoyl) transferase: lipB (HU763_021475).
(2) [Lipoyl-carrier protein E2]-N6-octanoyl-L-lysine => Enzyme N6-(dihydrolipoyl)lysine. [Lipoyl-carrier protein E2]-N6-octanoyl-L-lysine + [Fe-S] cluster scaffold protein carrying a [4Fe-4S]2+ cluster + 2 S-Adenosyl-L-methionine + 2 Reduced [2Fe-2S] ferredoxin + 8 H+ <=> Enzyme N6-(dihydrolipoyl)lysine + [Fe-S] cluster scaffold protein + 2 Hydrogen sulfide + 4 Fe2+ + 2 L-Methionine + 2 5'-Deoxyadenosine + 2 Oxidized [2Fe-2S] ferredoxin (R12423, EC 2.8.1.8). Catalysed by lipoyl synthase: lipA (HU763_021470).
(3) From the substrate of step 1: Octanoyl-[acp] => [Glycine cleavage system H]-N6-octanoyl-L-lysine. Octanoyl-[acp] + Glycine cleavage system H <=> [Glycine cleavage system H]-N6-octanoyl-L-lysine + Acyl-carrier protein (R12428, EC 2.3.1.181). Catalysed by lipoyl(octanoyl) transferase: lipB.
(4) [Glycine cleavage system H]-N6-octanoyl-L-lysine => Dihydrolipoylprotein. [Glycine cleavage system H]-N6-octanoyl-L-lysine + [Fe-S] cluster scaffold protein carrying a [4Fe-4S]2+ cluster + 2 S-Adenosyl-L-methionine + 2 Reduced [2Fe-2S] ferredoxin + 8 H+ <=> Dihydrolipoylprotein + [Fe-S] cluster scaffold protein + 2 Hydrogen sulfide + 4 Fe2+ + 2 L-Methionine + 2 5'-Deoxyadenosine + 2 Oxidized [2Fe-2S] ferredoxin (R12424, EC 2.8.1.8). Catalysed by lipoyl synthase: lipA.

Glycine cleavage system (module M00621, complete in this genome):
(1) Glycine + Lipoylprotein <=> [Protein]-S8-aminomethyldihydrolipoyllysine + CO2 (R03425, EC 1.4.4.2). Catalysed by glycine cleavage system P protein (glycine dehydrogenase): gcvP (HU763_004980), gcvP (HU763_023520).
(2) [Protein]-S8-aminomethyldihydrolipoyllysine + Tetrahydrofolate <=> Dihydrolipoylprotein + 5,10-Methylenetetrahydrofolate + Ammonia (R04125, EC 2.1.2.10). Catalysed by glycine cleavage system T protein (aminomethyltransferase): gcvT (HU763_004970), gcvT (HU763_023530).
(3) Dihydrolipoylprotein <=> Lipoylprotein. Dihydrolipoylprotein + NAD+ <=> Lipoylprotein + NADH + H+ (R03815, EC 1.8.1.4). Catalysed by dihydrolipoyl dehydrogenase: lpdA.
(4) From the substrate of step 2: Glycine + Tetrahydrofolate => Ammonia + 5,10-Methylenetetrahydrofolate. Glycine + Tetrahydrofolate + NAD+ <=> 5,10-Methylenetetrahydrofolate + Ammonia + CO2 + NADH + H+ (R01221, EC 1.4.1.27). Catalysed by glycine cleavage system P protein (glycine dehydrogenase): gcvP; dihydrolipoyl dehydrogenase: lpdA; glycine cleavage system T protein (aminomethyltransferase): gcvT; glycine cleavage system H protein: gcvH (HU763_004985), gcvH (HU763_023525).

Further reactions:
  Links Enzyme N6-(dihydrolipoyl)lysine + 2-Methylpropanoyl-CoA and [Dihydrolipoyllysine-residue (2-methylpropanoyl)transferase] S-(2-methylpropanoyl)dihydrolipoyllysine. 2-Methylpropanoyl-CoA + Enzyme N6-(dihydrolipoyl)lysine <=> CoA + [Dihydrolipoyllysine-residue (2-methylpropanoyl)transferase] S-(2-methylpropanoyl)dihydrolipoyllysine (R02662, EC 2.3.1.168). Catalysed by 2-oxoisovalerate dehydrogenase E2 component (dihydrolipoyl transacylase): HU763_017260.
  Links Enzyme N6-(dihydrolipoyl)lysine + (S)-2-Methylbutanoyl-CoA and [Dihydrolipoyllysine-residue (2-methylpropanoyl)transferase] S-(2-methylbutanoyl)dihydrolipoyllysine. (S)-2-Methylbutanoyl-CoA + Enzyme N6-(dihydrolipoyl)lysine <=> CoA + [Dihydrolipoyllysine-residue (2-methylpropanoyl)transferase] S-(2-methylbutanoyl)dihydrolipoyllysine (R03174, EC 2.3.1.168). Catalysed by 2-oxoisovalerate dehydrogenase E2 component (dihydrolipoyl transacylase): HU763_017260.
  Links Enzyme N6-(dihydrolipoyl)lysine + 3-Methylbutanoyl-CoA and [Dihydrolipoyllysine-residue (2-methylpropanoyl)transferase] S-(3-methylbutanoyl)dihydrolipoyllysine. 3-Methylbutanoyl-CoA + Enzyme N6-(dihydrolipoyl)lysine <=> CoA + [Dihydrolipoyllysine-residue (2-methylpropanoyl)transferase] S-(3-methylbutanoyl)dihydrolipoyllysine (R04097, EC 2.3.1.168). Catalysed by 2-oxoisovalerate dehydrogenase E2 component (dihydrolipoyl transacylase): HU763_017260.
  2-Oxoglutarate + Thiamin diphosphate => 3-Carboxy-1-hydroxypropyl-ThPP. 2-Oxoglutarate + Thiamin diphosphate <=> 3-Carboxy-1-hydroxypropyl-ThPP + CO2 (R00621, EC 1.2.4.2). Catalysed by 2-oxoglutarate dehydrogenase E1 component: HU763_016265.
  3-Carboxy-1-hydroxypropyl-ThPP + Enzyme N6-(lipoyl)lysine <=> [Dihydrolipoyllysine-residue succinyltransferase] S-succinyldihydrolipoyllysine + Thiamin diphosphate (R03316, EC 1.2.4.2). Catalysed by 2-oxoglutarate dehydrogenase E1 component: HU763_016265.
  Links Thiamin diphosphate + 3-Methyl-2-oxobutanoic acid and 2-Methyl-1-hydroxypropyl-ThPP. 3-Methyl-2-oxobutanoic acid + Thiamin diphosphate <=> 2-Methyl-1-hydroxypropyl-ThPP + CO2 (R07599, EC 1.2.4.4). Catalysed by 2-oxoisovalerate dehydrogenase E1 component subunit alpha: HU763_017250; 2-oxoisovalerate dehydrogenase E1 component subunit beta: HU763_017255.
  Links 2-Methyl-1-hydroxypropyl-ThPP + Enzyme N6-(lipoyl)lysine and Thiamin diphosphate + [Dihydrolipoyllysine-residue (2-methylpropanoyl)transferase] S-(2-methylpropanoyl)dihydrolipoyllysine. 2-Methyl-1-hydroxypropyl-ThPP + Enzyme N6-(lipoyl)lysine <=> [Dihydrolipoyllysine-residue (2-methylpropanoyl)transferase] S-(2-methylpropanoyl)dihydrolipoyllysine + Thiamin diphosphate (R07600, EC 1.2.4.4). Catalysed by 2-oxoisovalerate dehydrogenase E1 component subunit alpha: HU763_017250; 2-oxoisovalerate dehydrogenase E1 component subunit beta: HU763_017255.
  Links Thiamin diphosphate + 4-Methyl-2-oxopentanoate and 3-Methyl-1-hydroxybutyl-ThPP. 4-Methyl-2-oxopentanoate + Thiamin diphosphate <=> 3-Methyl-1-hydroxybutyl-ThPP + CO2 (R07601, EC 1.2.4.4). Catalysed by 2-oxoisovalerate dehydrogenase E1 component subunit alpha: HU763_017250; 2-oxoisovalerate dehydrogenase E1 component subunit beta: HU763_017255.
  Links 3-Methyl-1-hydroxybutyl-ThPP + Enzyme N6-(lipoyl)lysine and Thiamin diphosphate + [Dihydrolipoyllysine-residue (2-methylpropanoyl)transferase] S-(3-methylbutanoyl)dihydrolipoyllysine. 3-Methyl-1-hydroxybutyl-ThPP + Enzyme N6-(lipoyl)lysine <=> [Dihydrolipoyllysine-residue (2-methylpropanoyl)transferase] S-(3-methylbutanoyl)dihydrolipoyllysine + Thiamin diphosphate (R07602, EC 1.2.4.4). Catalysed by 2-oxoisovalerate dehydrogenase E1 component subunit alpha: HU763_017250; 2-oxoisovalerate dehydrogenase E1 component subunit beta: HU763_017255.
  Links Thiamin diphosphate + (S)-3-Methyl-2-oxopentanoic acid and 2-Methyl-1-hydroxybutyl-ThPP. (S)-3-Methyl-2-oxopentanoic acid + Thiamin diphosphate <=> 2-Methyl-1-hydroxybutyl-ThPP + CO2 (R07603, EC 1.2.4.4). Catalysed by 2-oxoisovalerate dehydrogenase E1 component subunit alpha: HU763_017250; 2-oxoisovalerate dehydrogenase E1 component subunit beta: HU763_017255.
  Links 2-Methyl-1-hydroxybutyl-ThPP + Enzyme N6-(lipoyl)lysine and Thiamin diphosphate + [Dihydrolipoyllysine-residue (2-methylpropanoyl)transferase] S-(2-methylbutanoyl)dihydrolipoyllysine. 2-Methyl-1-hydroxybutyl-ThPP + Enzyme N6-(lipoyl)lysine <=> [Dihydrolipoyllysine-residue (2-methylpropanoyl)transferase] S-(2-methylbutanoyl)dihydrolipoyllysine + Thiamin diphosphate (R07604, EC 1.2.4.4). Catalysed by 2-oxoisovalerate dehydrogenase E1 component subunit alpha: HU763_017250; 2-oxoisovalerate dehydrogenase E1 component subunit beta: HU763_017255.
  [Dihydrolipoyllysine-residue succinyltransferase] S-glutaryldihydrolipoyllysine => Enzyme N6-(dihydrolipoyl)lysine + Glutaryl-CoA. Glutaryl-CoA + Enzyme N6-(dihydrolipoyl)lysine <=> CoA + [Dihydrolipoyllysine-residue succinyltransferase] S-glutaryldihydrolipoyllysine (R02571, EC 2.3.1.61). Catalysed by 2-oxoglutarate dehydrogenase E2 component (dihydrolipoamide succinyltransferase): odhB (HU763_016260).
  [Dihydrolipoyllysine-residue succinyltransferase] S-succinyldihydrolipoyllysine => Succinyl-CoA + Enzyme N6-(dihydrolipoyl)lysine. Succinyl-CoA + Enzyme N6-(dihydrolipoyl)lysine <=> CoA + [Dihydrolipoyllysine-residue succinyltransferase] S-succinyldihydrolipoyllysine (R02570, EC 2.3.1.61). Catalysed by 2-oxoglutarate dehydrogenase E2 component (dihydrolipoamide succinyltransferase): odhB.

Modules complete in this genome:
  Glycine cleavage system (M00621)
  Pyruvate oxidation, pyruvate => acetyl-CoA (M00307)
  Lipoic acid biosynthesis, plants and bacteria, octanoyl-ACP => dihydrolipoyl-E2/H (M00881)
